L-threonine biosynthesis in Oceanospirillum multiglobuliferum

Class: Amino-acid biosynthesis. Proteins placed by automatic annotation (unreviewed entries).

Sub-pathway: L-threonine from L-aspartate
Step 1 of 5: aspartate kinase (EC 2.7.2.4). Genes: BTE48_10385 (A0A1T4RAT6)
  L-aspartate + ATP = 4-phospho-L-aspartate + ADP [RHEA:23776]
Step 2 of 5: aspartate-semialdehyde dehydrogenase (EC 1.2.1.11). Genes: asd (BTE48_01645, A0A1T4LJU8)
  L-aspartate 4-semialdehyde + phosphate + NADP(+) = 4-phospho-L-aspartate + NADPH + H(+) [RHEA:24284]
Step 3 of 5: homoserine dehydrogenase (EC 1.1.1.3). Genes: BTE48_04335 (A0A1T4M8A4)
  L-homoserine + NAD(+) = L-aspartate 4-semialdehyde + NADH + H(+) [RHEA:15757]
Step 4 of 5: homoserine kinase (EC 2.7.1.39). Genes: thrB (BTE48_13640, A0A1T4S0F7)
  L-homoserine + ATP = O-phospho-L-homoserine + ADP + H(+) [RHEA:13985]
Step 5 of 5: threonine synthase (EC 4.2.3.1). Genes: BTE48_04330 (A0A1T4M8H9)
  O-phospho-L-homoserine + H2O = L-threonine + phosphate [RHEA:10840]
